Glycogen biosynthesis in Thiolapillus brandeum

Class: Glycan biosynthesis. Proteins placed by automatic annotation (unreviewed entries).

Member: glucose-1-phosphate adenylyltransferase (EC 2.7.7.27). Genes: glgC (TBH_C2273, A0A7U6GKC4)
  alpha-D-glucose 1-phosphate + ATP + H(+) = ADP-alpha-D-glucose + diphosphate [RHEA:12120]
Member: starch synthase (EC 2.4.1.21). Genes: glgA (TBH_C2277, A0A7U6JIW0)
  [(1->4)-alpha-D-glucosyl](n) + ADP-alpha-D-glucose = [(1->4)-alpha-D-glucosyl](n+1) + ADP + H(+) [RHEA:18189]
Other members. Genes: glgB (TBH_C2276, A0A7U6JIT1)
